Organism: Photobacterium damselae subsp. damselae CIP 102761. Proteins placed by automatic annotation (unreviewed entries).

Sub-pathway: 2-oxobutanoate from L-threonine
Step 1 of 1: threonine ammonia-lyase (EC 4.3.1.19). Genes: ilvA (VDA_003224, D0Z110)
  L-threonine = 2-oxobutanoate + NH4(+) [RHEA:22108]

Sub-pathway: L-isoleucine from 2-oxobutanoate
Step 1 of 4: acetolactate synthase (EC 2.2.1.6). Genes: VDA_002958 (D0Z095), VDA_003221 (D0Z107)
  2 pyruvate + H(+) = (2S)-2-acetolactate + CO2 [RHEA:25249]
Step 2 of 4: ketol-acid reductoisomerase (NADP(+)) (EC 1.1.1.86); ketol-acid reductoisomerase [NAD(P)(+)] (EC 1.1.1.383). Genes: ilvC (VDA_003263, D0Z149)
  (2R)-2,3-dihydroxy-3-methylbutanoate + NADP(+) = (2S)-2-acetolactate + NADPH + H(+) [RHEA:22068]
  (2R,3R)-2,3-dihydroxy-3-methylpentanoate + NADP(+) = (S)-2-ethyl-2-hydroxy-3-oxobutanoate + NADPH + H(+) [RHEA:13493]
Step 3 of 4: dihydroxy-acid dehydratase (EC 4.2.1.9). Genes: ilvD (VDA_003223, D0Z109)
  (2R)-2,3-dihydroxy-3-methylbutanoate = 3-methyl-2-oxobutanoate + H2O [RHEA:24809]
  (2R,3R)-2,3-dihydroxy-3-methylpentanoate = (S)-3-methyl-2-oxopentanoate + H2O [RHEA:27694]
Step 4 of 4: branched-chain-amino-acid transaminase (EC 2.6.1.42). Genes: ilvE (VDA_003222, D0Z108)
  L-isoleucine + 2-oxoglutarate = (S)-3-methyl-2-oxopentanoate + L-glutamate [RHEA:24801]
  L-leucine + 2-oxoglutarate = 4-methyl-2-oxopentanoate + L-glutamate [RHEA:18321]
  L-valine + 2-oxoglutarate = 3-methyl-2-oxobutanoate + L-glutamate [RHEA:24813]

Pathway: L-isoleucine biosynthesis (amino-acid biosynthesis) in Photobacterium damselae subsp. damselae CIP 102761.
